Pathway: O-Antigen nucleotide sugar biosynthesis - Fervidobacterium thailandense
KEGG pathway fthl00541
Organism: Fervidobacterium thailandense (Prokaryotes > Bacteria > Thermotogota > Fervidobacterium)
Projected from a reference pathway through KEGG orthologs, so not all of it need apply to this organism.
Only part of this genome's gene assignments is listed here.
Class: Metabolism > Glycan biosynthesis and metabolism

[Reactions]
  UDP-2,3-diacetamido-2,3-dideoxy-alpha-D-glucuronate <=> UDP-2,3-diacetamido-2,3-dideoxy-alpha-D-mannuronate (R09600, EC 5.1.3.23). Catalysed by UDP-GlcNAc3NAcA epimerase: wecB (U0O82_08255).
  GDP-mannose => GDP-4-dehydro-6-deoxy-D-mannose. GDP-mannose <=> GDP-4-dehydro-6-deoxy-D-mannose + H2O (R00888, EC 4.2.1.47). Catalysed by GDPmannose 4,6-dehydratase: gmd (U0O82_04305).
  UDP-N-acetyl-alpha-D-glucosamine <=> UDP-N-acetyl-D-mannosamine (R00420, EC 5.1.3.14). Catalysed by UDP-N-acetylglucosamine 2-epimerase (non-hydrolysing): wecB (U0O82_05750).
  N-Acetyl-alpha-D-glucosamine 1-phosphate => UDP-N-acetyl-alpha-D-glucosamine. UTP + N-Acetyl-alpha-D-glucosamine 1-phosphate <=> Diphosphate + UDP-N-acetyl-alpha-D-glucosamine (R00416, EC 2.7.7.23). Catalysed by bifunctional UDP-N-acetylglucosamine pyrophosphorylase / glucosamine-1-phosphate N-acetyltransferase: glmU (U0O82_04830).
